Pathway: Glyoxylate and dicarboxylate metabolism - Dipodomys merriami (Merriam's kangaroo rat)
KEGG pathway dmer00630
Organism: Dipodomys merriami (Merriam's kangaroo rat) (Eukaryotes > Animals > Mammals > Rodents)
Genes are placed on KEGG's reference pathway by orthology. The organism may not use every step.
Only part of this genome's gene assignments is listed here.
Class: Metabolism > Carbohydrate metabolism

## Propanoyl-CoA metabolism, propanoyl-CoA => succinyl-CoA (module M00741, complete in this genome)
(1) Propanoyl-CoA => (S)-Methylmalonyl-CoA. ATP + Propanoyl-CoA + HCO3- <=> ADP + Orthophosphate + (S)-Methylmalonyl-CoA (R01859, EC 6.4.1.3). Catalysed by propionyl-CoA carboxylase alpha subunit: Pcca (138813996); propionyl-CoA carboxylase beta subunit: Pccb (138816004).
(2) (S)-Methylmalonyl-CoA => (R)-Methylmalonyl-CoA. (R)-Methylmalonyl-CoA <=> (S)-Methylmalonyl-CoA (R02765, EC 5.1.99.1). Catalysed by methylmalonyl-CoA/ethylmalonyl-CoA epimerase: Mcee (138842015).
(3) (R)-Methylmalonyl-CoA <=> Succinyl-CoA (R00833, EC 5.4.99.2). Catalysed by methylmalonyl-CoA mutase: Mmut (138827994).

## Photorespiration (module M00532, partly present)
(1) D-Ribulose 1,5-bisphosphate => 2-Phosphoglycolate + 3-Phospho-D-glycerate. Reaction R03140.
(2) 2-Phosphoglycolate => Glycolate. Reaction R01334.
(3) Glycolate + Oxygen <=> Glyoxylate + Hydrogen peroxide (R00475, EC 1.1.3.15). Catalysed by (S)-2-hydroxy-acid oxidase: Hao2 (138816598), Hao1 (138816733).
(4) Hydrogen peroxide => Oxygen. 2 Hydrogen peroxide <=> Oxygen + 2 H2O (R00009, EC 1.11.1.6). Catalysed by catalase: Cat (138833993).
(5) From the product of step 3: Glyoxylate + L-Glutamate => 2-Oxoglutarate + Glycine. Glycine + 2-Oxoglutarate <=> Glyoxylate + L-Glutamate (R00372, EC 2.6.1.44). Catalysed by alanine-glyoxylate transaminase / (R)-3-amino-2-methylpropionate-pyruvate transaminase: Agxt2 (138840720); alanine-glyoxylate transaminase / serine-glyoxylate transaminase / serine-pyruvate transaminase: Agxt (138813908).
Alternative to step 5: Glyoxylate => Glycine. L-Alanine + Glyoxylate <=> Pyruvate + Glycine (R00369, EC 2.6.1.44). Catalysed by alanine-glyoxylate transaminase / (R)-3-amino-2-methylpropionate-pyruvate transaminase: Agxt2; alanine-glyoxylate transaminase / serine-glyoxylate transaminase / serine-pyruvate transaminase: Agxt.
(6) Glycine => L-Serine. 5,10-Methylenetetrahydrofolate + Glycine + H2O <=> Tetrahydrofolate + L-Serine (R00945, EC 2.1.2.1). Catalysed by glycine hydroxymethyltransferase: Shmt2 (138803250), Shmt1 (138830810).
(7) L-Serine + Glyoxylate <=> Hydroxypyruvate + Glycine (R00588, EC 2.6.1.45). Catalysed by alanine-glyoxylate transaminase / serine-glyoxylate transaminase / serine-pyruvate transaminase: Agxt.
(8) Hydroxypyruvate => D-Glycerate. D-Glycerate + NAD+ <=> Hydroxypyruvate + NADH + H+ (R01388, EC 1.1.1.81). Catalysed by glyoxylate/hydroxypyruvate reductase: 138807551, Grhpr (138818887). Alternatively: D-Glycerate + NADP+ <=> Hydroxypyruvate + NADPH + H+ (R01392, EC 1.1.1.79, 1.1.1.81). Catalysed by glyoxylate/hydroxypyruvate reductase: 138807551, Grhpr.
(9) D-Glycerate => 3-Phospho-D-glycerate. Reaction R01514.
(10) From the product of step 7: Glycine => Ammonia. Glycine + Tetrahydrofolate + NAD+ <=> 5,10-Methylenetetrahydrofolate + Ammonia + CO2 + NADH + H+ (R01221, EC 1.4.1.27). Catalysed by glycine cleavage system P protein (glycine dehydrogenase): Gldc (138834656); dihydrolipoyl dehydrogenase: Dld (138809563).

## Glyoxylate cycle (module M00012, partly present)
(1) Acetyl-CoA + Oxaloacetate <=> Citrate. Citrate + CoA <=> Acetyl-CoA + H2O + Oxaloacetate (R00351, EC 2.3.3.1). Catalysed by citrate synthase: Cs (138841998).
(2) Citrate <=> cis-Aconitate. Citrate <=> cis-Aconitate + H2O (R01325, EC 4.2.1.3). Catalysed by aconitate hydratase: Aco2 (138811795), Aco1 (138817804).
(3) cis-Aconitate <=> Isocitrate. Isocitrate <=> cis-Aconitate + H2O (R01900, EC 4.2.1.3). Catalysed by aconitate hydratase: Aco2, Aco1.
(4) Isocitrate => Glyoxylate. Reaction R00479.
(5) Acetyl-CoA + Glyoxylate => (S)-Malate. Reaction R00472 or R00473 then R10612.
(6) (S)-Malate <=> Oxaloacetate. (S)-Malate + NAD+ <=> Oxaloacetate + NADH + H+ (R00342, EC 1.1.1.37). Catalysed by malate dehydrogenase: Mdh2 (138834869).

## Further reactions
(2S)-Ethylmalonyl-CoA <=> (2R)-Ethylmalonyl-CoA (R09979, EC 5.1.99.1). Catalysed by methylmalonyl-CoA/ethylmalonyl-CoA epimerase: Mcee.
Glycolate <=> Glyoxylate. Glycolate + NADP+ <=> Glyoxylate + NADPH + H+ (R00465, EC 1.1.1.79). Catalysed by glyoxylate/hydroxypyruvate reductase: 138807551, Grhpr.
L-Glutamate => L-Glutamine. ATP + L-Glutamate + Ammonia <=> ADP + Orthophosphate + L-Glutamine (R00253, EC 6.3.1.2). Catalysed by glutamine synthetase: Glul (138835777).
D-Glycerate => 2-Phospho-D-glycerate. D-Glycerate + ATP <=> 2-Phospho-D-glycerate + ADP (R08572, EC 2.7.1.165). Catalysed by glycerate 2-kinase: 138815966.
Acetate => Acetyl-CoA. ATP + Acetate + CoA <=> AMP + Diphosphate + Acetyl-CoA (R00235, EC 6.2.1.1). Catalysed by acetyl-CoA synthetase: Acss1 (138816655), Acss2 (138816913).
4-Hydroxy-2-oxoglutarate <=> Pyruvate + Glyoxylate (R00470, EC 4.1.3.16). Catalysed by 4-hydroxy-2-oxoglutarate aldolase: 138826190.
N-Formylderivatives => Formate. L-Formylkynurenine + H2O <=> Formate + L-Kynurenine (R01959, EC 3.5.1.9). Catalysed by arylformamidase: Afmid (138807285).

## Modules complete in this genome
Propanoyl-CoA metabolism, propanoyl-CoA => succinyl-CoA (M00741)
